A KEGG organism pathway
Organism: Brachyspira intermedia (Prokaryotes > Bacteria > Spirochaetota > Brachyspira)
Genes are placed on KEGG's reference pathway by orthology. The organism may not use every step.

Reactions
3-Cyano-L-alanine => gamma-Glutamyl-beta-cyanoalanine. 3-Cyano-L-alanine + L-Glutamate <=> gamma-Glutamyl-beta-cyanoalanine + H2O (R03970, EC 2.3.2.2). Catalysed by gamma-glutamyltranspeptidase / glutathione hydrolase: ggt (Bint_1826).
3-Aminopropiononitrile => gamma-Glutamyl-beta-aminopropiononitrile. 3-Aminopropiononitrile + L-Glutamate <=> gamma-Glutamyl-beta-aminopropiononitrile + H2O (R03971, EC 2.3.2.2). Catalysed by gamma-glutamyltranspeptidase / glutathione hydrolase: ggt.
Dhurrin => (S)-4-Hydroxymandelonitrile. Dhurrin + H2O <=> (S)-4-Hydroxymandelonitrile + beta-D-Glucose (R10035, EC 3.2.1.21). Catalysed by beta-glucosidase: Bint_1915.
Glycine <=> L-Serine. 5,10-Methylenetetrahydrofolate + Glycine + H2O <=> Tetrahydrofolate + L-Serine (R00945, EC 2.1.2.1). Catalysed by glycine hydroxymethyltransferase: glyA (Bint_2291).
Prunasin => Mandelonitrile. Prunasin + H2O <=> Mandelonitrile + D-Glucose (R02558, EC 3.2.1.21). Catalysed by beta-glucosidase: Bint_1915.
Amygdalin => Prunasin. Prunasin + D-Glucose <=> Amygdalin + H2O (R02985, EC 3.2.1.21). Catalysed by beta-glucosidase: Bint_1915.
Lotaustralin => (2R)-2-Hydroxy-2-methylbutanenitrile. Lotaustralin + H2O <=> (2R)-2-Hydroxy-2-methylbutanenitrile + beta-D-Glucose (R10039, EC 3.2.1.21). Catalysed by beta-glucosidase: Bint_1915.
Linamarin => Acetone cyanohydrin. Linamarin + H2O <=> Acetone cyanohydrin + beta-D-Glucose (R10040, EC 3.2.1.21). Catalysed by beta-glucosidase: Bint_1915.

Name of this pathway: Cyanoamino acid metabolism - Brachyspira intermedia
KEGG pathway bip00460
Class: Metabolism > Metabolism of other amino acids
